Target: Zdhhc5
Organism: Rattus norvegicus (translated from human by orthology)
Evidence: text mining, prediction, high-throughput screens or automatic expansion of pathway diagrams; not curated as such by hand
Identifier: Q2THW7
Protein name: Palmitoyltransferase ZDHHC5

Text-mined or predicted regulation:
- Dlg4 (MAGUK scaffold protein DLG4) acts on Zdhhc5 [REACH; PMID 26334723]
- Egf acts on Zdhhc5 [BEL-Large-Corpus; PMID 17081983]
- Lyn (Tyrosine-protein kinase Lyn) acts on Zdhhc5 [REACH, Sparser; PMID 32958780]
- Transcription factors without a cited paper, each regulates transcription of Zdhhc5: A0A8I5ZMQ8 [ARACNe-GTEx, PAZAR, DoRothEA confidence D]; A6JMJ5 [ARACNe-GTEx, ReMap, DoRothEA confidence C]; E2f4 [ARACNe-GTEx, HOCOMOCO, PAZAR, DoRothEA confidence B]; Egr1, Tfap2c [PAZAR, DoRothEA confidence D]; Ets1 [JASPAR, PAZAR, DoRothEA confidence C]; Fos [HOCOMOCO, PAZAR, DoRothEA confidence C]; Hbp1, Srebf1 [ReMap, DoRothEA confidence D]
- Phosphorylation at Ser338 by Egf [BEL-Large-Corpus; PMID 17081983]
- Phosphorylation at Tyr533 by Dlg4 [REACH; PMID 26334723]; Zdhhc5 [REACH; PMID 26334723]